Pathway: Novobiocin biosynthesis - Pantoea phytobeneficialis
KEGG pathway ppho00401
Organism: Pantoea phytobeneficialis (Prokaryotes > Bacteria > Enterobacteria > Pantoea)
Projected from a reference pathway through KEGG orthologs, so not all of it need apply to this organism.
Class: Metabolism > Biosynthesis of other secondary metabolites

[Reactions]
* L-Tyrosine <=> 3-(4-Hydroxyphenyl)pyruvate. L-Tyrosine + 2-Oxoglutarate <=> 3-(4-Hydroxyphenyl)pyruvate + L-Glutamate (R00734, EC 2.6.1.1, 2.6.1.57, 2.6.1.9). Catalysed by aspartate aminotransferase: CTZ24_02095, CTZ24_22105, CTZ24_22515; aspartate aminotransferase: CTZ24_06925; histidinol-phosphate aminotransferase: CTZ24_15770; aromatic-amino-acid transaminase: CTZ24_01620.
* Prephenate => 3-(4-Hydroxyphenyl)pyruvate. Prephenate + NAD+ <=> 3-(4-Hydroxyphenyl)pyruvate + CO2 + NADH + H+ (R01728, EC 1.3.1.12). Catalysed by chorismate mutase / prephenate dehydrogenase: tyrA (CTZ24_13265).
